Organism: Burkholderia puraquae. Proteins placed by automatic annotation (unreviewed entries).

Sub-pathway: N(2)-acetyl-L-ornithine from L-glutamate
Step 1 of 4: amino-acid N-acetyltransferase (EC 2.3.1.1). Genes: argA (B7G54_11500, A0A1X1PI44)
  L-glutamate + acetyl-CoA = N-acetyl-L-glutamate + CoA + H(+) [RHEA:24292]
Step 1 of 4: amino-acid N-acetyltransferase (EC 2.3.1.1); glutamate N-acetyltransferase (EC 2.3.1.35). Genes: argJ (B7G54_29790, A0A1X1P9F8)
  L-glutamate + acetyl-CoA = N-acetyl-L-glutamate + CoA + H(+) [RHEA:24292]
  N(2)-acetyl-L-ornithine + L-glutamate = N-acetyl-L-glutamate + L-ornithine [RHEA:15349]
Step 2 of 4: acetylglutamate kinase (EC 2.7.2.8). Genes: argB (B7G54_27450, A0A1X1PAR4)
  N-acetyl-L-glutamate + ATP = N-acetyl-L-glutamyl 5-phosphate + ADP [RHEA:14629]
Step 3 of 4: N-acetyl-gamma-glutamyl-phosphate reductase (EC 1.2.1.38). Genes: argC (B7G54_35890, A0A1X1P6F2), argC (B7G54_05715, A0A1X1PMB6)
  N-acetyl-L-glutamate 5-semialdehyde + phosphate + NADP(+) = N-acetyl-L-glutamyl 5-phosphate + NADPH + H(+) [RHEA:21588]
Step 4 of 4: acetylornithine transaminase (EC 2.6.1.11). Genes: argD (B7G54_22675, A0A1X1PD69), argD (B7G54_18540, A0A1X1PF00)
  N(2)-acetyl-L-ornithine + 2-oxoglutarate = N-acetyl-L-glutamate 5-semialdehyde + L-glutamate [RHEA:18049]

Sub-pathway: carbamoyl phosphate from bicarbonate
Step 1 of 1: carbamoyl-phosphate synthase (glutamine-hydrolyzing) (EC 6.3.5.5). Genes: carA (B7G54_19095, A0A1X1PF92)
  hydrogencarbonate + L-glutamine + 2 ATP + H2O = carbamoyl phosphate + L-glutamate + 2 ADP + phosphate + 2 H(+) [RHEA:18633]
  L-glutamine + H2O = L-glutamate + NH4(+) [RHEA:15889]
Step 1 of 1: carbamoyl-phosphate synthase (glutamine-hydrolyzing) (EC 6.3.5.5); carbamoyl-phosphate synthase (ammonia) (EC 6.3.4.16). Genes: carB (B7G54_19105, A0A1X1PF19)
  hydrogencarbonate + L-glutamine + 2 ATP + H2O = carbamoyl phosphate + L-glutamate + 2 ADP + phosphate + 2 H(+) [RHEA:18633]
  hydrogencarbonate + NH4(+) + 2 ATP = carbamoyl phosphate + 2 ADP + phosphate + 2 H(+) [RHEA:18029]

Sub-pathway: L-arginine from L-ornithine and carbamoyl phosphate
Step 1 of 3: ornithine carbamoyltransferase (EC 2.1.3.3). Genes: B7G54_22345 (A0A1X1PE37)
  carbamoyl phosphate + L-ornithine = L-citrulline + phosphate + H(+) [RHEA:19513]
Step 2 of 3: argininosuccinate synthase (EC 6.3.4.5). Genes: argG (B7G54_20605, A0A1X1PEM3)
  L-citrulline + L-aspartate + ATP = 2-(N(omega)-L-arginino)succinate + AMP + diphosphate + H(+) [RHEA:10932]
Step 3 of 3: argininosuccinate lyase (EC 4.3.2.1). Genes: argH (B7G54_23000, A0A1X1PDC5)
  2-(N(omega)-L-arginino)succinate = fumarate + L-arginine [RHEA:24020]

Pathway: L-arginine biosynthesis (amino-acid biosynthesis) in Burkholderia puraquae.
